Pathway: Arginine and proline metabolism - Sulfuricurvum kujiense
KEGG pathway sku00330
Organism: Sulfuricurvum kujiense (Prokaryotes > Bacteria > Campylobacterota > Sulfuricurvum)
Derived from the reference map by orthology, which does not show that the pathway is active here.
Only part of this genome's gene assignments is listed here.
Class: Metabolism > Amino acid metabolism

[Proline biosynthesis, glutamate => proline (module M00015, complete in this genome)]
Step 1: L-Glutamate => L-Glutamyl 5-phosphate. ATP + L-Glutamate <=> ADP + L-Glutamyl 5-phosphate (R00239, EC 2.7.2.11). Catalysed by glutamate 5-kinase: Sulku_0749.
Step 2: L-Glutamyl 5-phosphate => L-Glutamate 5-semialdehyde. L-Glutamate 5-semialdehyde + Orthophosphate + NADP+ <=> L-Glutamyl 5-phosphate + NADPH + H+ (R03313, EC 1.2.1.41). Catalysed by glutamate-5-semialdehyde dehydrogenase: Sulku_0384.
Step 3: L-Glutamate 5-semialdehyde <=> (S)-1-Pyrroline-5-carboxylate. L-Glutamate 5-semialdehyde <=> (S)-1-Pyrroline-5-carboxylate + H2O (R03314). Non-enzymatic.
Step 4: (S)-1-Pyrroline-5-carboxylate <=> L-Proline. L-Proline + NADP+ <=> (S)-1-Pyrroline-5-carboxylate + NADPH + H+ (R01251, EC 1.5.1.2). Catalysed by pyrroline-5-carboxylate reductase: Sulku_0302.

[Polyamine biosynthesis, arginine => agmatine => putrescine => spermidine (module M00133, partly present)]
Step 1: L-Arginine => Agmatine. L-Arginine <=> Agmatine + CO2 (R00566, EC 4.1.1.19). Catalysed by arginine decarboxylase: Sulku_1233.
Step 2: Agmatine => Putrescine. Reaction R01157.
Step 3: New starting compound: S-Adenosyl-L-methionine => S-Adenosylmethioninamine. Reaction R00178.
Step 4: S-Adenosylmethioninamine + Putrescine => Spermidine. S-Adenosylmethioninamine + Putrescine <=> 5'-Methylthioadenosine + Spermidine (R01920, EC 2.5.1.16). Catalysed by spermidine synthase: Sulku_0100.

[Further reactions]
  (S)-1-Pyrroline-5-carboxylate <=> L-Proline. L-Proline + NAD+ <=> (S)-1-Pyrroline-5-carboxylate + NADH + H+ (R01248, EC 1.5.1.2). Catalysed by pyrroline-5-carboxylate reductase: Sulku_0302.
  Agmatine => N-Carbamoylputrescine. Agmatine + H2O <=> N-Carbamoylputrescine + Ammonia (R01416, EC 3.5.3.12). Catalysed by agmatine deiminase: Sulku_2175.
  N-Carbamoylputrescine => Putrescine. N-Carbamoylputrescine + H2O <=> Putrescine + CO2 + Ammonia (R01152, EC 3.5.1.53). Catalysed by N-carbamoylputrescine amidase: Sulku_0245.
  Agmatine => N1-[(S)-3-amino-3-carboxypropyl]agmatine. N1-[(S)-3-amino-3-carboxypropyl]agmatine + NADP+ + H2O <=> Agmatine + L-Aspartate 4-semialdehyde + NADPH + H+ (R13291, EC 1.5.1.55). Catalysed by carboxyaminopropylagmatine dehydrogenase: Sulku_1352.
  N1-[(S)-3-amino-3-carboxypropyl]agmatine => N1-(3-Aminopropyl)agmatine. N1-[(S)-3-amino-3-carboxypropyl]agmatine <=> N1-(3-Aminopropyl)agmatine + CO2 (R13284, EC 4.1.1.127). Catalysed by carboxyaminopropylagmatine decarboxylase: Sulku_0961.
  Creatinine => N-Methylhydantoin. Creatinine + H2O <=> N-Methylhydantoin + Ammonia (R02922, EC 3.5.4.21). Catalysed by cytosine/creatinine deaminase: Sulku_1016.
  L-1-Pyrroline-3-hydroxy-5-carboxylate => Hydroxyproline. Hydroxyproline + NAD+ <=> L-1-Pyrroline-3-hydroxy-5-carboxylate + NADH + H+ (R03291, EC 1.5.1.2). Catalysed by pyrroline-5-carboxylate reductase: Sulku_0302.
  L-1-Pyrroline-3-hydroxy-5-carboxylate => Hydroxyproline. Hydroxyproline + NADP+ <=> L-1-Pyrroline-3-hydroxy-5-carboxylate + NADPH + H+ (R03293, EC 1.5.1.2). Catalysed by pyrroline-5-carboxylate reductase: Sulku_0302.
  L-erythro-4-Hydroxyglutamate => (4R)-4-Hydroxy-2-oxoglutarate. L-erythro-4-Hydroxyglutamate + 2-Oxoglutarate <=> (4R)-4-Hydroxy-2-oxoglutarate + L-Glutamate (R05052, EC 2.6.1.1). Catalysed by aspartate aminotransferase: Sulku_1483.

[Modules complete in this genome]
  Proline biosynthesis, glutamate => proline (M00015)
